Teichoic acid biosynthesis in Defluviitalea raffinosedens

Class: Cell wall biogenesis. Proteins placed by automatic annotation (unreviewed entries).

Member: N-acetylglucosaminyldiphosphoundecaprenol N-acetyl-beta-D-mannosaminyltransferase (EC 2.4.1.187). Genes: GND95_05010 (A0A7C8HGM0)
  UDP-N-acetyl-alpha-D-mannosamine + N-acetyl-alpha-D-glucosaminyl-di-trans,octa-cis-undecaprenyl diphosphate = N-acetyl-beta-D-mannosaminyl-(1->4)-N-acetyl-alpha-D-glucosaminyl di-trans,octa-cis-undecaprenyl diphosphate + UDP + H(+) [RHEA:16053]
